Molybdopterin biosynthesis in arsenite-oxidising bacterium NT-25

Genome GCA_902502875.2 (Alphaproteobacteria); 12 of 12 orthologous groups present.

- ModA, ABC-type molybdate transport system, periplasmic component (COG0725): RNT25_01843 (CAD6606330.1, 264 aa)
- ModB, ABC-type molybdate transport system, permease component (COG4149): RNT25_03302 (CAD6617169.1, 233 aa)
- ModC, ABC-type molybdate transport system, ATPase component (COG4148): RNT25_03301 (CAD6617165.1, 356 aa)
- MoaA, GTP 3',8-cyclase MoaA (COG2896; EC 4.1.99.22): RNT25_02281 (CAD6610280.1, 348 aa)
- MoaC, Molybdenum cofactor biosynthesis enzyme MoaC (COG0315; EC 4.6.1.17): RNT25_02136 (CAD6608694.1, 164 aa)
- MoaE, Molybdopterin synthase catalytic subunit MoaE (COG0314; EC 2.8.1.12): RNT25_01532 (CAD6604114.1, 153 aa)
- MoaD, Molybdopterin synthase sulfur carrier subunit MoaD (COG1977; EC 2.8.1.12): RNT25_01533 (CAD6604120.1, 84 aa)
- MobA, Molybdopterin-guanine dinucleotide biosynthesis protein A (COG0746; EC 2.7.7.77): RNT25_02267 (CAD6610134.1, 207 aa)
- MobB, Molybdopterin-guanine dinucleotide biosynthesis adapter protein (COG1763): RNT25_02268 (CAD6610145.1, 172 aa)
- ThiF, Molybdopterin biosynthesis adenylyltransferase (COG0476; EC 2.7.7.80): RNT25_00174 (CAD6595965.1, 255 aa)
- MoeA, Molybdopterin Mo-transferase (COG0303; EC 2.10.1.1): RNT25_02135 (CAD6608684.1, 404 aa), RNT25_02232 (CAD6609759.1, 545 aa), RNT25_04564 (CAD6631166.1, 431 aa)
- MoaB, Molybdopterin adenylyltransferase MoaB/MogA (COG0521; EC 2.7.7.75): RNT25_00849 (CAD6601324.1, 182 aa)
